A KEGG organism pathway
Organism: Niveispirillum cyanobacteriorum (Prokaryotes > Bacteria > Alphaproteobacteria > Niveispirillum)
The steps and any description are KEGG's general ones. This genome's genes are matched to them by orthology.

Reaction sequence 1
1) Malonyl-[acyl-carrier protein] => Malonyl-[acp] methyl ester. S-Adenosyl-L-methionine + Malonyl-[acyl-carrier protein] <=> S-Adenosyl-L-homocysteine + Malonyl-[acp] methyl ester (R09543, EC 2.1.1.197). Catalysed by malonyl-CoA O-methyltransferase: C0V82_25480.
2) Malonyl-[acp] methyl ester => 3-Ketoglutaryl-[acp] methyl ester. Malonyl-[acp] methyl ester + Malonyl-[acyl-carrier protein] <=> 3-Ketoglutaryl-[acp] methyl ester + CO2 + Acyl-carrier protein (R10115, EC 2.3.1.179). Catalysed by 3-oxoacyl-[acyl-carrier-protein] synthase II: fabF (C0V82_02865).
3) 3-Ketoglutaryl-[acp] methyl ester => 3-Hydroxyglutaryl-[acp] methyl ester. 3-Ketoglutaryl-[acp] methyl ester + NADPH + H+ <=> 3-Hydroxyglutaryl-[acp] methyl ester + NADP+ (R10116, EC 1.1.1.100). Catalysed by 3-oxoacyl-[acyl-carrier protein] reductase: C0V82_02855, C0V82_09250, C0V82_11460, C0V82_16640.
4) 3-Hydroxyglutaryl-[acp] methyl ester => Enoylglutaryl-[acp] methyl ester. 3-Hydroxyglutaryl-[acp] methyl ester <=> Enoylglutaryl-[acp] methyl ester + H2O (R10117, EC 4.2.1.59). Catalysed by 3-hydroxyacyl-[acyl-carrier-protein] dehydratase: fabZ (C0V82_06025).
5) Enoylglutaryl-[acp] methyl ester => Glutaryl-[acp] methyl ester. Enoylglutaryl-[acp] methyl ester + NADPH + H+ <=> Glutaryl-[acp] methyl ester + NADP+ (R10118, EC 1.3.1.10). Catalysed by enoyl-[acyl-carrier protein] reductase I: C0V82_06445, C0V82_17025.
6) Glutaryl-[acp] methyl ester => 3-Ketopimeloyl-[acp] methyl ester. Glutaryl-[acp] methyl ester + Malonyl-[acyl-carrier protein] <=> 3-Ketopimeloyl-[acp] methyl ester + CO2 + Acyl-carrier protein (R10119, EC 2.3.1.179). Catalysed by 3-oxoacyl-[acyl-carrier-protein] synthase II: fabF.
7) 3-Ketopimeloyl-[acp] methyl ester => 3-Hydroxypimeloyl-[acp] methyl ester. 3-Ketopimeloyl-[acp] methyl ester + NADPH + H+ <=> 3-Hydroxypimeloyl-[acp] methyl ester + NADP+ (R10120, EC 1.1.1.100). Catalysed by 3-oxoacyl-[acyl-carrier protein] reductase: C0V82_02855, C0V82_09250, C0V82_11460, C0V82_16640.
8) 3-Hydroxypimeloyl-[acp] methyl ester => Enoylpimeloyl-[acp] methyl ester. 3-Hydroxypimeloyl-[acp] methyl ester <=> Enoylpimeloyl-[acp] methyl ester + H2O (R10121, EC 4.2.1.59). Catalysed by 3-hydroxyacyl-[acyl-carrier-protein] dehydratase: fabZ.
9) Enoylpimeloyl-[acp] methyl ester => Pimeloyl-[acyl-carrier protein] methyl ester. Enoylpimeloyl-[acp] methyl ester + NADPH + H+ <=> Pimeloyl-[acyl-carrier protein] methyl ester + NADP+ (R10122, EC 1.3.1.10). Catalysed by enoyl-[acyl-carrier protein] reductase I: C0V82_06445, C0V82_17025.
10) Pimeloyl-[acyl-carrier protein] methyl ester => Pimeloyl-[acyl-carrier protein]. Pimeloyl-[acyl-carrier protein] methyl ester + H2O <=> Pimeloyl-[acyl-carrier protein] + Methanol (R09725, EC 3.1.1.85). Catalysed by pimeloyl-[acyl-carrier protein] methyl ester esterase: C0V82_25475.

Reaction sequence 2
1) Pimeloyl-[acyl-carrier protein] => 8-Amino-7-oxononanoate. Pimeloyl-[acyl-carrier protein] + L-Alanine <=> 8-Amino-7-oxononanoate + Acyl-carrier protein + CO2 (R10124, EC 2.3.1.47). Catalysed by 8-amino-7-oxononanoate synthase: C0V82_25470.
2) New starting compound: Pimeloyl-CoA => 8-Amino-7-oxononanoate. Pimeloyl-CoA + L-Alanine <=> 8-Amino-7-oxononanoate + CoA + CO2 (R03210, EC 2.3.1.47). Catalysed by 8-amino-7-oxononanoate synthase: C0V82_25470.
3) 8-Amino-7-oxononanoate => 7,8-Diaminononanoate. S-Adenosyl-L-methionine + 8-Amino-7-oxononanoate <=> S-Adenosyl-4-methylthio-2-oxobutanoate + 7,8-Diaminononanoate (R03231, EC 2.6.1.62). Catalysed by adenosylmethionine---8-amino-7-oxononanoate aminotransferase: C0V82_25465.
4) 7,8-Diaminononanoate => Dethiobiotin. ATP + 7,8-Diaminononanoate + CO2 <=> ADP + Orthophosphate + Dethiobiotin (R03182, EC 6.3.3.3). Catalysed by dethiobiotin synthetase: bioD (C0V82_25455).
5) Dethiobiotin => Biotin. Dethiobiotin + Sulfur donor + 2 S-Adenosyl-L-methionine + 2 e- + 2 H+ <=> Biotin + 2 L-Methionine + 2 5'-Deoxyadenosine (R01078, EC 2.8.1.6). Catalysed by biotin synthase: bioB (C0V82_25460).

Further reactions
- 8-Amino-7-(carboxyamino)nonanoate => Dethiobiotin. 8-Amino-7-(carboxyamino)nonanoate + ATP <=> Dethiobiotin + ADP + Orthophosphate (R12934, EC 6.3.3.3). Catalysed by dethiobiotin synthetase: bioD.
- Biotin => Biotinyl-5'-AMP. ATP + Biotin <=> Diphosphate + Biotinyl-5'-AMP (R01074, EC 6.3.4.15). Catalysed by BirA family transcriptional regulator, biotin operon repressor / biotin---[acetyl-CoA-carboxylase] ligase: C0V82_00855.
- Biotinyl-5'-AMP => Holo-[carboxylase]. Biotinyl-5'-AMP + Apo-[carboxylase] <=> AMP + Holo-[carboxylase] (R05145, EC 6.3.4.15). Catalysed by BirA family transcriptional regulator, biotin operon repressor / biotin---[acetyl-CoA-carboxylase] ligase: C0V82_00855.

Compounds on the reference map, across all species
L-Lysine; Urea; Biotin; 7,8-Diaminononanoate; Pimeloyl-CoA; 8-Amino-7-oxononanoate; Malonyl-[acyl-carrier protein]; Biotinyl-CoA; Dethiobiotin; Pimelate; Biocytin; Biotinyl-5'-AMP; Holo-[carboxylase]; Malonyl-[acp] methyl ester; Pimeloyl-[acyl-carrier protein]; Pimeloyl-[acyl-carrier protein] methyl ester; 3-Ketoglutaryl-[acp] methyl ester; 3-Hydroxyglutaryl-[acp] methyl ester; Enoylglutaryl-[acp] methyl ester; Glutaryl-[acp] methyl ester; 3-Ketopimeloyl-[acp] methyl ester; 3-Hydroxypimeloyl-[acp] methyl ester; Enoylpimeloyl-[acp] methyl ester; Bisnorbiotin; Tetranorbiotin; Biotin sulfoxide; Biotin sulfone; Long-chain acyl-[acyl-carrier protein]; 8-Amino-7-(carboxyamino)nonanoate

This pathway is Biotin metabolism - Niveispirillum cyanobacteriorum.
KEGG pathway ncb00780
Class: Metabolism > Metabolism of cofactors and vitamins

Biotin (vitamin H or vitamin B7) is the essential cofactor of biotin-dependent carboxylases, such as pyruvate carboxylase and acetyl-CoA carboxylase. Mammals cannot synthesize biotin, while in bacteria, fungi, and plants it is synthesized from pimelate thioester through different pathways. In E. coli and many organisms, pimelate thioester is derived from malonyl-ACP. The pathway starts with the methylation to malonyl-ACP methyl ester, followed by the fatty acid chain elongation cycle to form pimeloyl-ACP methyl ester, which is then demethylated to form pimeloyl-ACP. Pimeloyl-ACP is converted to biotin through the final four steps in the biotin bicyclic ring assembly, which are conserved among biotin-producing organisms. In B. subtilis, biotin is derived from pimeloyl-ACP formed by oxidative cleavage of long-chain acyl-ACPs. Some bacteria synthesize biotin from pimeloyl-CoA derived from pimelate. Biotin is covalently attached to biotin-dependent carboxylase by biotin protein ligase, also known as holocarboxylase synthase in mammals, to form an active holocarboxylase. After degradation of the biotinylated carboxylase into biocytin, it is further degraded by biotinidase to release free biotin, which is recycled in holocarboxylase synthesis. Biotin is catabolized by beta-oxidation of the valeric acid side chain or oxidation of sulfur in the heterocyclic ring.

Modules complete in this genome
- Biotin biosynthesis, pimeloyl-ACP/CoA => biotin (M00123)
- Pimeloyl-ACP biosynthesis, BioC-BioH pathway, malonyl-ACP => pimeloyl-ACP (M00572)

Related pathways
- Fatty acid biosynthesis; Lysine degradation
